Organism: Amantichitinum ursilacus. Proteins placed by automatic annotation (unreviewed entries).

Member: ethanolamine ammonia-lyase (EC 4.3.1.7). Genes: eutC (WG78_07975, A0A0N0XJF8), eutB (WG78_07980, A0A0N0XL45)
  ethanolamine = acetaldehyde + NH4(+) [RHEA:15313]

Pathway: ethanolamine degradation (amine and polyamine degradation) in Amantichitinum ursilacus.
